Wybutosine-tRNA(Phe) biosynthesis in Coccomyxa subellipsoidea C-169

Class: tRNA modification. Proteins placed by automatic annotation (unreviewed entries).

Member: tRNA 4-demethylwyosine synthase (AdoMet-dependent) (EC 4.1.3.44). Genes: COCSUDRAFT_26989 (I0Z6S6)
  N(1)-methylguanosine(37) in tRNA(Phe) + pyruvate + S-adenosyl-L-methionine = 4-demethylwyosine(37) in tRNA(Phe) + 5'-deoxyadenosine + L-methionine + CO2 + H2O [RHEA:36347]
